2561898.4 (emmamglass/ProbioticsAndWomensHealth): Transport
Organism: Candidatus Campylobacter infans
40 reactions.
The model file names no subsystems; reactions are grouped by the subsystem or pathway that their identifiers have in BiGG, VMH, KEGG or MetaCyc, so a group may be only a fragment of its pathway.

reaction | equation | compartment | EC | gene rule | PMID
rxn29888_c: Folate Transport (Plasma Membrane) | Folate [extracellular] ⇌ Folate [cytosol] | several | - | - | -
rxn05149_c: Abc-Type Manganese Permease Complex | Mn2+ [extracellular] + H2O [extracellular] + ATP [cytosol] ⇌ Mn2+ [cytosol] + ADP [cytosol] + Phosphate [cytosol] + H+ [cytosol] | several | 3.6.3.35, 3.A.1.15.-, 7.2.2.c | - | -
rxn18585_c: Nonpolar-Amino-Acid-Transporting Atpase | L-Tryptophan [extracellular] + H2O [extracellular] + ATP [cytosol] → ADP [cytosol] + Phosphate [cytosol] + L-Tryptophan [cytosol] + H+ [cytosol] | several | 3.6.3.22 | - | -
rxn08754_c: inosine transport via diffusion (extracellular to periplasm) | Inosine [extracellular] ⇌ Inosine [cytosol] | several | - | - | -
rxn08377_c: deoxyuridine transport via diffusion (extracellular to periplasm) | Deoxyuridine [extracellular] ⇌ Deoxyuridine [cytosol] | several | - | - | -
rxn47859_c: Cotransport of L-alanine and H+ | 2 L-Alanine [extracellular] + 2 H+ [extracellular] ⇌ 2 L-Alanine [cytosol] + 2 H+ [cytosol] | several | - | - | -
rxn05223_c: Biotin ABC transporter | BIOT [extracellular] + H2O [extracellular] + ATP [cytosol] → ADP [cytosol] + Phosphate [cytosol] + H+ [cytosol] + BIOT [cytosol] | several | - | - | -
rxn13097_c: Vitamin B6 Transport (Plasma Membrane) | Pyridoxol [extracellular] ⇌ Pyridoxol [cytosol] | several | - | - | -
rxn40745_c: Cotransport of L-phenylalanine and H+ | 2 L-Phenylalanine [extracellular] + 2 H+ [extracellular] ⇌ 2 L-Phenylalanine [cytosol] + 2 H+ [cytosol] | several | - | - | -
rxn05177_c: Thiamine Transport Via Abc System | Thiamin [extracellular] + H2O [extracellular] + ATP [cytosol] → ADP [cytosol] + Phosphate [cytosol] + H+ [cytosol] + Thiamin [cytosol] | several | 7.6.2.p | - | -
rxn30504_c: Nitrite reductase (Ubiquinol-8) | Nitrite [extracellular] + 3 Ubiquinol-8 [extracellular] + H+ [extracellular] → 2 H2O [cytosol] + NH3 [cytosol] + 3 Ubiquinone-8 [cytosol] | several | - | - | -
rxn31584_c: Light_rxn_1 | 2 NADPH [cytosol] + O2 [cytosol] + 14 H+ [cytosol] → 2 H2O [extracellular] + 2 NADP [cytosol] + 12 H+ [extracellular] | several | - | - | -
rxn09166_c: Pantothenate transport via diffusion (extracellular to periplasm) | PAN [extracellular] ⇌ PAN [cytosol] | several | - | - | -
rxn47471_c: Cotransport of L-methionine and H+ | 2 L-Methionine [extracellular] + 2 H+ [extracellular] ⇌ 2 L-Methionine [cytosol] + 2 H+ [cytosol] | several | - | - | -
rxn32452_c: Nicotinamide acid uptake | Nicotinamide [extracellular] ⇌ Nicotinamide [cytosol] | several | - | - | -
rxn18579_c: ATP phosphohydrolase (polar-amino-acid-importing) | L-Tyrosine [extracellular] + H2O [extracellular] + ATP [cytosol] → ADP [cytosol] + Phosphate [cytosol] + H+ [cytosol] + L-Tyrosine [cytosol] | several | 3.6.3.21 | - | -
rxn05165_c: Nonpolar-Amino-Acid-Transporting Atpase | L-Proline [extracellular] + H2O [extracellular] + ATP [cytosol] → ADP [cytosol] + Phosphate [cytosol] + H+ [cytosol] + L-Proline [cytosol] | several | 3.6.3.22 | - | -
rxn05168_c: Nonpolar-Amino-Acid-Transporting Atpase | L-Valine [extracellular] + H2O [extracellular] + ATP [cytosol] → ADP [cytosol] + Phosphate [cytosol] + H+ [cytosol] + L-Valine [cytosol] | several | 3.6.3.22 | - | -
rxn08293_c: deoxyadenosine transport via diffusion (extracellular to periplasm) | Deoxyadenosine [extracellular] ⇌ Deoxyadenosine [cytosol] | several | - | - | -
rxn31585_c: Light_rxn_2 | 3 ADP [cytosol] + 3 Phosphate [extracellular] + 14 H+ [extracellular] ⇌ 3 H2O [cytosol] + 3 ATP [cytosol] + 11 H+ [cytosol] | several | - | - | -
rxn08924_c: Mg2+-Importing Atpase | Mg [extracellular] + H2O [extracellular] + ATP [cytosol] → ADP [cytosol] + Phosphate [cytosol] + H+ [cytosol] + Mg [cytosol] | several | 3.6.3.2, 7.2.2.m | - | -
rxn12811_c: sulfate transport via sodium symport | Sulfate [extracellular] + 2 Na+ [extracellular] ⇌ Sulfate [cytosol] + 2 Na+ [cytosol] | several | - | - | -
rxn30532_c: Trithionate Reductase | Trithionate [extracellular] + Ubiquinol-8 [extracellular] ⇌ Sulfite [cytosol] + H2S2O3 [cytosol] + Ubiquinone-8 [cytosol] | several | - | - | -
rxn10577_c: Nitrogen exchange, diffusion | N2 [extracellular] ⇌ N2 [cytosol] | several | - | - | -
rxn05224_c: Riboflavin permease | Riboflavin [extracellular] ⇌ Riboflavin [cytosol] | several | - | - | -
rxn05166_c: Rxnbwi-115367.Ce | Co2+ [extracellular] + H2O [extracellular] + ATP [cytosol] ⇌ ADP [cytosol] + Phosphate [cytosol] + H+ [cytosol] + Co2+ [cytosol] | several | - | - | -
rxn47074_c: Cotransport of L-cysteine and H+ | 2 H+ [extracellular] + 2 L-Cysteine [extracellular] ⇌ 2 H+ [cytosol] + 2 L-Cysteine [cytosol] | several | - | - | -
rxn08233_c: Chloride/Proton Antiport | 2 Cl- [extracellular] + H+ [extracellular] ⇌ H+ [cytosol] + 2 Cl- [cytosol] | several | - | - | -
rxn44825_c: Cotransport of L-histidine and H+ | 2 H+ [extracellular] + 2 L-Histidine [extracellular] ⇌ 2 H+ [cytosol] + 2 L-Histidine [cytosol] | several | - | - | -
rxn05513_c: calcium efflux  via ABC system | H2O [extracellular] + ATP [cytosol] + Ca2+ [extracellular] ⇌ ADP [cytosol] + Phosphate [cytosol] + Ca2+ [cytosol] + H+ [cytosol] | several | 3.6.3.-, 3.6.3.8, 7.2.2.h | - | -
rxn46214_c: Cotransport of L-leucine and H+ | 2 H+ [extracellular] + 2 L-Leucine [extracellular] ⇌ 2 H+ [cytosol] + 2 L-Leucine [cytosol] | several | - | - | -
rxn05151_c: Atp Phosphohydrolase (Polar-Amino-Acid-Importing) | L-Lysine [extracellular] + H2O [extracellular] + ATP [cytosol] → ADP [cytosol] + Phosphate [cytosol] + L-Lysine [cytosol] + H+ [cytosol] | several | 3.6.3.21 | - | -
rxn09865_c: aspartate-glutamate peroxisomal shuttle | L-Glutamate [extracellular] + L-Aspartate [extracellular] ⇌ L-Glutamate [cytosol] + L-Aspartate [cytosol] | several | - | - | -
rxn42988_c: Cotransport of L-serine and H+ | 2 L-Serine [extracellular] + 2 H+ [extracellular] ⇌ 2 L-Serine [cytosol] + 2 H+ [cytosol] | several | - | - | -
rxn05220_c: Trans-Rxnbwi-115362.Ce.Maizeexp.Asn_Asn | L-Asparagine [extracellular] ⇌ L-Asparagine [cytosol] | several | - | - | -
rxn27379_c: sodium independent glutamine/arginine exchange | L-Arginine [extracellular] + L-Glutamine [extracellular] ⇌ L-Arginine [cytosol] + L-Glutamine [cytosol] | several | - | - | -
rxn05226_c: D-Glucose Transport Via Pep:Pyr Pts | D-Glucose [extracellular] + Phosphoenolpyruvate [cytosol] → Pyruvate [cytosol] + D-glucose-6-phosphate [cytosol] | several | - | - | -
rxn05241_c: L-Isoleucine Transport In Via Sodium Symport | L-Isoleucine [extracellular] + Na+ [extracellular] ⇌ L-Isoleucine [cytosol] + Na+ [cytosol] | several | - | - | -
rxn42058_c: Cotransport of L-glycine and H+ | 2 Glycine [extracellular] + 2 H+ [extracellular] ⇌ 2 Glycine [cytosol] + 2 H+ [cytosol] | several | - | - | -
rxn09307_c: L-threonine transport via diffusion (extracellular to periplasm) | L-Threonine [extracellular] ⇌ L-Threonine [cytosol] | several | - | - | -